Starch and sucrose metabolism in Flagellimonas eckloniae DOKDO 007
Subsystem of EMBL GEMs Flagellimonas eckloniae DOKDO 007, a genome-scale metabolic model of Flagellimonas eckloniae DOKDO 007. It holds 4 reactions and 4 genes.
The model file names no subsystems; reactions are grouped by the subsystem or pathway that their identifiers have in BiGG, VMH, KEGG or MetaCyc, so a group may be only a fragment of its pathway.

reaction | equation | compartment | EC | gene rule | PMID
BGLA: Beta-glucosidase | H2O + Cellobiose → 2 D-Glucose | cytosol | 3.2.1.74 | WP_082433374.1 | -
MALT: Alpha glucosidase | H2O + Maltose → 2 D-Glucose | cytosol | 3.2.1.20 | WP_055393249.1 | -
MPL: Maltose phosphorylase | Maltose + Phosphate → D-Glucose + Beta D Glucose 1 phosphate | cytosol | 2.4.1.8 | WP_055396570.1 | -
TREHe: Alpha,alpha-trehalase | H2O + Trehalose → 2 D-Glucose | extracellular space | 3.2.1.28 | WP_055397711.1 | -